EMBL GEMs Bifidobacterium actinocoloniiforme DSM 22766: Murein Recycling
Organism: Bifidobacterium actinocoloniiforme DSM 22766
10 reactions and 1 gene.
The model file names no subsystems; reactions are grouped by the subsystem or pathway that their identifiers have in BiGG, VMH, KEGG or MetaCyc, so a group may be only a fragment of its pathway.

reaction | equation | compartment | EC | gene rule | PMID
Murein D,D-endopeptidase (murein5px4p) (periplasm) | H2O + Two disacharide linked murein units, pentapeptide crosslinked tetrapeptide (A2pm->D-ala) (middle of chain) → Two linked disacharide pentapeptide and tetrapeptide murein units (uncrosslinked, middle of chain) | periplasm | - | WP_033503557.1 | -
Murein D,D-endopeptidase (murein4px4px4p) (periplasm) | H2O + Three disacharide linked murein units (tetrapeptide crosslinked tetrapeptide (A2pm->D-ala) & tetrapeptide corsslinked tetrapeptide (A2pm->D-ala)) (middle of chain) → Three disacharide linked murein units (tetrapeptide crosslinked tetrapeptide (A2pm->D-ala), one uncrosslinked tetrapaptide) (middle of chain) | periplasm | - | WP_033503557.1 | -
Murein lytic transglycosylase (murein4px4p4p) (periplasm) | Three disacharide linked murein units (tetrapeptide crosslinked tetrapeptide (A2pm->D-ala), one uncrosslinked tetrapaptide) (middle of chain) → N-Acetyl-D-glucosamine(anhydrous)N-Acetylmuramyl-tetrapeptide + Two disacharide linked murein units, tetrapeptide corsslinked tetrapeptide (A2pm->D-ala) (middle of chain) | periplasm | - | - | -
N-Acetyl-D-glucosamine(anhydrous)N-Acetylmuramyl-tetrapeptide amidase (periplasm) | N-Acetyl-D-glucosamine(anhydrous)N-Acetylmuramyl-tetrapeptide + H2O → L-alanine-D-glutamate-meso-2,6-diaminoheptanedioate-D-alanine + N-Acetyl-D-glucosamine(anhydrous)N-Acetylmuramic acid | periplasm | - | - | -
N-Acetyl-D-glucosamine(anhydrous)N-Acetylmuramyl-tetrapeptide L,D-carboxypeptidase (periplasmic) | N-Acetyl-D-glucosamine(anhydrous)N-Acetylmuramyl-tetrapeptide + H2O → D-Alanine + N-Acetyl-D-glucosamine(anhydrous)N-Acetylmuramyl-tripeptide | periplasm | - | - | -
N-Acetyl-D-glucosamine(anhydrous)N-Acetylmuramyl-tripeptide amidase (periplasm) | N-Acetyl-D-glucosamine(anhydrous)N-Acetylmuramyl-tripeptide + H2O → L-alanine-D-glutamate-meso-2,6-diaminoheptanedioate + N-Acetyl-D-glucosamine(anhydrous)N-Acetylmuramic acid | periplasm | - | - | -
Tripeptide (LalaDgluMdap) transport via ABC system (periplasm) | ATP [cytosol] + H2O [cytosol] + L-alanine-D-glutamate-meso-2,6-diaminoheptanedioate [periplasm] → L-alanine-D-glutamate-meso-2,6-diaminoheptanedioate [cytosol] + ADP [cytosol] + H+ [cytosol] + Phosphate [cytosol] | several | - | - | -
UDP-N-acetylmuramate:L-alanyl-gamma-D-glutamyl-meso-diaminopimelate ligase | L-alanine-D-glutamate-meso-2,6-diaminoheptanedioate + ATP + UDP-N-acetylmuramate → ADP + H+ + Phosphate + UDP-N-acetylmuramoyl-L-alanyl-D-gamma-glutamyl-meso-2,6-diaminopimelate | cytosol | - | - | -
Murein D,D-endopeptidase (murein4px4p) (periplasm) | H2O + Two disacharide linked murein units, tetrapeptide corsslinked tetrapeptide (A2pm->D-ala) (middle of chain) → Two linked disacharide tetrapeptide murein units (uncrosslinked, middle of chain) | periplasm | - | WP_033503557.1 | -
Murein lytic transglycosylase (murein4p4p) (periplasm) | Two linked disacharide tetrapeptide murein units (uncrosslinked, middle of chain) → 2 N-Acetyl-D-glucosamine(anhydrous)N-Acetylmuramyl-tetrapeptide | periplasm | - | - | -